# Teichoic acid biosynthesis - Staphylococcus aureus subsp. aureus Newman
KEGG pathway sae00552
Organism: Staphylococcus aureus subsp. aureus Newman (Prokaryotes > Bacteria > Bacilli > Staphylococcus)
The steps and any description are KEGG's general ones. This genome's genes are matched to them by orthology.
Class: Metabolism > Glycan biosynthesis and metabolism

Reactions
* di-trans,poly-cis-Undecaprenyl diphosphate => di-trans,poly-cis-Undecaprenyl phosphate. di-trans,poly-cis-Undecaprenyl diphosphate + H2O <=> di-trans,poly-cis-Undecaprenyl phosphate + Orthophosphate (R05627, EC 3.6.1.27). Catalysed by undecaprenyl-diphosphatase: bacA (NWMN_0652).
* UDP-N-acetyl-D-glucosamine + di-trans,poly-cis-Undecaprenyl phosphate => beta-GlcNAc-P-undecaprenol. UDP-N-acetyl-D-glucosamine + di-trans,poly-cis-Undecaprenyl phosphate <=> UDP + beta-GlcNAc-P-undecaprenol (R12808). Catalysed by lipoteichoic acid polyisoprenyl-phosphate beta-N-acetylglucosaminyltransferase: NWMN_0673.
* beta-GlcNAc-P-undecaprenol + Polyglycerolphosphate lipoteichoic acid => (DAG)1 (Glc)2 (GlcNAc)1 (Gro)2 (*)1 (P)2. n beta-GlcNAc-P-undecaprenol + Polyglycerolphosphate lipoteichoic acid <=> n di-trans,poly-cis-Undecaprenyl phosphate + G13185 (R12811). Catalysed by lipoteichoic acid glycosylation protein: NWMN_1152.
* D-Alanine + (DAG)1 (Glc)2 (GlcNAc)1 (Gro)2 (*)1 (P)2 => (Ala)1 (DAG)1 (Glc)2 (GlcNAc)1 (Gro)2 (*)1 (P)2. ATP + D-Alanine + G13185 <=> AMP + Diphosphate + G13186 (R12812, EC 6.1.1.13). Catalysed by D-alanine--poly(phosphoribitol) ligase subunit 1: dltA (NWMN_0803); membrane protein involved in D-alanine export: dltB (NWMN_0804); D-alanine transfer protein: dltD (NWMN_0806); D-alanine--poly(phosphoribitol) ligase subunit 2: dltC (NWMN_0805).
* D-Alanine + (DAG)1 (Gal)2 (Glc)1 (Gro)2 (*)1 (P)2 => (Ala)1 (DAG)1 (Gal)2 (Glc)1 (Gro)2 (*)1 (P)2. ATP + D-Alanine + G13192 <=> AMP + Diphosphate + G13193 (R12904, EC 6.1.1.13). Catalysed by D-alanine--poly(phosphoribitol) ligase subunit 1: dltA; membrane protein involved in D-alanine export: dltB; D-alanine transfer protein: dltD; D-alanine--poly(phosphoribitol) ligase subunit 2: dltC.
* UDP-N-acetyl-D-glucosamine + di-trans,poly-cis-Undecaprenyl phosphate => N-Acetyl-alpha-D-glucosaminyl-diphospho-ditrans,octacis-undecaprenol. UDP-N-acetyl-D-glucosamine + di-trans,poly-cis-Undecaprenyl phosphate <=> N-Acetyl-alpha-D-glucosaminyl-diphospho-ditrans,octacis-undecaprenol + UMP (R12859, EC 2.7.8.33). Catalysed by UDP-GlcNAc:undecaprenyl-phosphate/decaprenyl-phosphate GlcNAc-1-phosphate transferase: llm (NWMN_0716).
* N-Acetyl-alpha-D-glucosaminyl-diphospho-ditrans,octacis-undecaprenol + UDP-N-acetyl-D-mannosamine => N-Acetyl-beta-D-mannosaminyl-(1->4)-N-acetyl-alpha-D-glucosaminyl-diphospho-ditrans,octacis-undecaprenol. UDP-N-acetyl-D-mannosamine + N-Acetyl-alpha-D-glucosaminyl-diphospho-ditrans,octacis-undecaprenol <=> N-Acetyl-beta-D-mannosaminyl-(1->4)-N-acetyl-alpha-D-glucosaminyl-diphospho-ditrans,octacis-undecaprenol + UDP (R06129, EC 2.4.1.187). Catalysed by N-acetylglucosaminyldiphosphoundecaprenol N-acetyl-beta-D-mannosaminyltransferase: tagA (NWMN_0606).
* N-Acetyl-beta-D-mannosaminyl-(1->4)-N-acetyl-alpha-D-glucosaminyl-diphospho-ditrans,octacis-undecaprenol + CDP-glycerol => 4-O-[(2R)-1-Glycerophospho]-N-acetyl-beta-D-mannosaminyl-(1->4)-N-acetyl-alpha-D-glucosaminyl-diphospho-ditrans,octacis-undecaprenol. CDP-glycerol + N-Acetyl-beta-D-mannosaminyl-(1->4)-N-acetyl-alpha-D-glucosaminyl-diphospho-ditrans,octacis-undecaprenol <=> CMP + 4-O-[(2R)-1-Glycerophospho]-N-acetyl-beta-D-mannosaminyl-(1->4)-N-acetyl-alpha-D-glucosaminyl-diphospho-ditrans,octacis-undecaprenol (R12860, EC 2.7.8.44). Catalysed by teichoic acid glycerol-phosphate primase: tagB (NWMN_0609).
* PolyGroP-WTA + UDP-D-glucose => alpha-Glycosylated WTA. n UDP-D-glucose + PolyGroP-WTA <=> n UDP + alpha-Glycosylated WTA (R12862, EC 2.4.1.52). Catalysed by poly(glycerol-phosphate) alpha-glucosyltransferase: NWMN_0526, NWMN_0527.
* D-Alanine + alpha-Glycosylated WTA => (Ala)1 (Glc)1 (GlcNAc)1 (Gro)2 (ManNAc)1 (*)1 (P)2 (PP-Und)1. ATP + D-Alanine + alpha-Glycosylated WTA <=> AMP + Diphosphate + G13180 (R12863, EC 6.1.1.13). Catalysed by D-alanine--poly(phosphoribitol) ligase subunit 1: dltA; membrane protein involved in D-alanine export: dltB; D-alanine transfer protein: dltD; D-alanine--poly(phosphoribitol) ligase subunit 2: dltC.
* CDP-ribitol + Und-PP-GlcNAc-ManNAc-GroP-RboP => PolyRboP-WTA. n CDP-ribitol + Und-PP-GlcNAc-ManNAc-GroP-RboP <=> n CMP + PolyRboP-WTA (R12865, EC 2.7.8.47). Catalysed by CDP-ribitol ribitolphosphotransferase / teichoic acid ribitol-phosphate polymerase: NWMN_0187, NWMN_0191.
* D-Alanine + beta-Glycosylated WTA => (Ala)1 (Glc)1 (GlcNAc)1 (Gro)1 (ManNAc)1 (Rib-ol)2 (*)1 (P)3 (PP-Und)1. ATP + D-Alanine + beta-Glycosylated WTA <=> AMP + Diphosphate + G13171 (R12867, EC 6.1.1.13). Catalysed by D-alanine--poly(phosphoribitol) ligase subunit 1: dltA; membrane protein involved in D-alanine export: dltB; D-alanine transfer protein: dltD; D-alanine--poly(phosphoribitol) ligase subunit 2: dltC.
* CDP-glycerol + 4-O-[(2R)-1-Glycerophospho]-N-acetyl-beta-D-mannosaminyl-(1->4)-N-acetyl-alpha-D-glucosaminyl-diphospho-ditrans,octacis-undecaprenol => (GlcNAc)1 (Gro)2 (ManNAc)1 (P)2 (PP-Und)1. CDP-glycerol + 4-O-[(2R)-1-Glycerophospho]-N-acetyl-beta-D-mannosaminyl-(1->4)-N-acetyl-alpha-D-glucosaminyl-diphospho-ditrans,octacis-undecaprenol <=> CMP + G13172 (R12868, EC 2.7.8.45). Catalysed by teichoic acid glycerol-phosphate transferase: NWMN_0188.
* (GlcNAc)1 (Gro)2 (ManNAc)1 (P)2 (PP-Und)1 + CDP-ribitol => (GlcNAc)1 (Gro)2 (ManNAc)1 (Rib-ol)1 (*)1 (P)3 (PP-Und)1. n CDP-ribitol + G13172 <=> n CMP + G13173 (R12869, EC 2.7.8.14). Catalysed by CDP-ribitol ribitolphosphotransferase / teichoic acid ribitol-phosphate polymerase: NWMN_0187, NWMN_0191.
* (GlcNAc)1 (Gro)2 (ManNAc)1 (Rib-ol)1 (*)1 (P)3 (PP-Und)1 + UDP-N-acetyl-D-glucosamine => alpha-O-GlcNAcylated WTA. n UDP-N-acetyl-D-glucosamine + G13173 <=> n UDP + alpha-O-GlcNAcylated WTA (R12870, EC 2.4.1.70). Catalysed by poly(ribitol-phosphate) alpha-N-acetylglucosaminyltransferase: NWMN_0906.
* D-Alanine + alpha-O-GlcNAcylated WTA => (Ala)1 (GlcNAc)2 (Gro)2 (ManNAc)1 (Rib-ol)1 (*)1 (P)3 (PP-Und)1. ATP + D-Alanine + alpha-O-GlcNAcylated WTA <=> AMP + Diphosphate + G13175 (R12871, EC 6.1.1.13). Catalysed by D-alanine--poly(phosphoribitol) ligase subunit 1: dltA; membrane protein involved in D-alanine export: dltB; D-alanine transfer protein: dltD; D-alanine--poly(phosphoribitol) ligase subunit 2: dltC.
* (GlcNAc)1 (Gro)2 (ManNAc)1 (Rib-ol)1 (*)1 (P)3 (PP-Und)1 + UDP-N-acetyl-D-glucosamine => beta-O-GlcNAcylated WTA. n UDP-N-acetyl-D-glucosamine + G13173 <=> n UDP + beta-O-GlcNAcylated WTA (R12872, EC 2.4.1.355). Catalysed by poly(ribitol-phosphate) beta-N-acetylglucosaminyltransferase: NWMN_0192.
* D-Alanine + beta-O-GlcNAcylated WTA => (Ala)1 (GlcNAc)2 (Gro)2 (ManNAc)1 (Rib-ol)1 (*)1 (P)3 (PP-Und)1. ATP + D-Alanine + beta-O-GlcNAcylated WTA <=> AMP + Diphosphate + G13177 (R12873, EC 6.1.1.13). Catalysed by D-alanine--poly(phosphoribitol) ligase subunit 1: dltA; membrane protein involved in D-alanine export: dltB; D-alanine transfer protein: dltD; D-alanine--poly(phosphoribitol) ligase subunit 2: dltC.
* D-Alanine + (GlcNAc)2 (Gro)2 (ManNAc)1 (Rib-ol)1 (*)1 (P)3 (PP-Und)1 => (Ala)1 (GlcNAc)2 (Gro)2 (ManNAc)1 (Rib-ol)1 (*)1 (P)3 (PP-Und)1. ATP + D-Alanine + G13178 <=> AMP + Diphosphate + G13179 (R12875, EC 6.1.1.13). Catalysed by D-alanine--poly(phosphoribitol) ligase subunit 1: dltA; membrane protein involved in D-alanine export: dltB; D-alanine transfer protein: dltD; D-alanine--poly(phosphoribitol) ligase subunit 2: dltC.
* UDP-N-acetyl-alpha-D-glucosamine => UDP-2-acetamido-4-dehydro-2,6-dideoxyglucose. UDP-N-acetyl-alpha-D-glucosamine <=> UDP-2-acetamido-4-dehydro-2,6-dideoxyglucose + H2O (R10266, EC 4.2.1.135). Catalysed by UDP-N-acetylglucosamine 4,6-dehydratase: capD (NWMN_0098).
* UDP-D-glucose + 1,2-Diacyl-sn-glycerol => beta-Glc-DAG. UDP-D-glucose + 1,2-Diacyl-sn-glycerol <=> UDP + beta-Glc-DAG (R12898, EC 2.4.1.315). Catalysed by processive 1,2-diacylglycerol beta-glucosyltransferase: murG (NWMN_0887).
* UDP-D-glucose + beta-Glc-DAG => Glc2-DAG. UDP-D-glucose + beta-Glc-DAG <=> UDP + Glc2-DAG (R12899, EC 2.4.1.315). Catalysed by processive 1,2-diacylglycerol beta-glucosyltransferase: murG.
* Phosphatidylglycerol + Glc2-DAG => GroP-Glc2DAG. Phosphatidylglycerol + Glc2-DAG <=> 1,2-Diacyl-sn-glycerol + GroP-Glc2DAG (R12900, EC 2.7.8.20). Catalysed by lipoteichoic acid synthase: NWMN_0687.
* Phosphatidylglycerol + GroP-Glc2DAG => Polyglycerolphosphate lipoteichoic acid. n Phosphatidylglycerol + GroP-Glc2DAG <=> n 1,2-Diacyl-sn-glycerol + Polyglycerolphosphate lipoteichoic acid (R12901). Catalysed by lipoteichoic acid synthase: NWMN_0687.
* Phosphatidylglycerol + GroP-Gal-Glc-DAG => Polyglycerolphosphate lipoteichoic acid. n Phosphatidylglycerol + GroP-Gal-Glc-DAG <=> n 1,2-Diacyl-sn-glycerol + Polyglycerolphosphate lipoteichoic acid (R12813). Catalysed by lipoteichoic acid synthase: NWMN_0687.

Other genes on the map
* NWMN_0925: conserved hypothetical protein [K01005; EC 2.7.8.-]
* msrR (NWMN_1274): peptide methionine sulfoxide reductase regulator [K01005; EC 2.7.8.-]
* NWMN_2211: cell envelope-related transcriptional attenuator [K01005; EC 2.7.8.-]
